Transport, extracellular in Pseudovibrio ascidiaceicola DSM 16392
Subsystem of EMBL GEMs Pseudovibrio ascidiaceicola DSM 16392, a genome-scale metabolic model of Pseudovibrio ascidiaceicola DSM 16392. It holds 29 reactions and 28 genes.
The model file names no subsystems; reactions are grouped by the subsystem or pathway that their identifiers have in BiGG, VMH, KEGG or MetaCyc, so a group may be only a fragment of its pathway.

1. Acetaldehyde reversible transport
   Acetaldehyde [extracellular space] <-> Acetaldehyde [cytosol]
   Genes: none (spontaneous)

2. N-acetylneuraminate proton symport
   N-Acetylneuraminate [extracellular space] + H+ [extracellular space] -> N-Acetylneuraminate [cytosol] + H+ [cytosol]
   Genes: WP_093515898.1

3. L alanine reversible transport via proton symport
   L-Alanine [extracellular space] + H+ [extracellular space] <-> L-Alanine [cytosol] + H+ [cytosol]
   Genes: WP_063312168.1

4. Alanine-Sodium symporter
   L-Alanine [extracellular space] + Sodium [extracellular space] -> L-Alanine [cytosol] + Sodium [cytosol]
   Genes: WP_093522331.1

5. ARGtiDF
   L-Arginine [extracellular space] <-> L-Arginine [cytosol]
   Genes: WP_093523887.1

6. Choline transport via proton symport
   Choline [extracellular space] + H+ [extracellular space] <-> Choline [cytosol] + H+ [cytosol]
   Genes: WP_063310373.1 or WP_093518798.1 or WP_093523042.1

7. CO2 transporter via diffusion
   CO2 [extracellular space] <-> CO2 [cytosol]
   Genes: none (spontaneous)

8. Deoxyadenosine transport in via proton symport
   Deoxyadenosine [extracellular space] + H+ [extracellular space] -> Deoxyadenosine [cytosol] + H+ [cytosol]
   Genes: WP_093519081.1

9. Deoxycytidine transport in via proton symport
   Deoxycytidine [extracellular space] + H+ [extracellular space] -> Deoxycytidine [cytosol] + H+ [cytosol]
   Genes: WP_093519081.1

10. Deoxyuridine transport in via proton symport
   Deoxyuridine [extracellular space] + H+ [extracellular space] -> Deoxyuridine [cytosol] + H+ [cytosol]
   Genes: WP_093519081.1

11. Ethanolamine transport via diffusion  extracellular
   Ethanolamine [extracellular space] <-> Ethanolamine [cytosol]

12. D-glucose transport in via proton symport
   D-Glucose [extracellular space] + H+ [extracellular space] -> D-Glucose [cytosol] + H+ [cytosol]
   Genes: WP_063310076.1

13. Glycine reversible transport via proton symport
   Glycine [extracellular space] + H+ [extracellular space] <-> Glycine [cytosol] + H+ [cytosol]
   Genes: WP_063312168.1 or WP_093518798.1

14. H2O transport via diffusion
   H2O [extracellular space] <-> H2O [cytosol]
   Genes: WP_093516282.1 (can also be spontaneous)

15. H2St
   Hydrogen sulfide [extracellular space] <-> Hydrogen sulfide [cytosol]
   Genes: none (spontaneous)

16. Indole transport via proton symport, reversible
   H+ [extracellular space] + Indole [extracellular space] <-> H+ [cytosol] + Indole [cytosol]
   Genes: WP_093519275.1

17. Potassium reversible transport  via proton symport
   H+ [extracellular space] + Potassium [extracellular space] -> H+ [cytosol] + Potassium [cytosol]
   Genes: WP_093517693.1 or WP_093521560.1 or WP_093521562.1

18. LYStiDF
   L-Lysine [extracellular space] <-> L-Lysine [cytosol]
   Genes: WP_093523887.1

19. Sodium proton antiporter  HNA is 11
   Sodium [cytosol] + H+ [extracellular space] -> H+ [cytosol] + Sodium [extracellular space]
   Genes: WP_063296266.1 or WP_063296268.1 or WP_063301932.1 or WP_063311989.1 or WP_082827139.1 or WP_093517207.1 or WP_093518572.1 or WP_093519127.1 or WP_093522020.1

20. Ammonia reversible transport
   Ammonium [extracellular space] <-> Ammonium [cytosol]
   Genes: WP_093516081.1 (can also be spontaneous)

21. NO transport (diffusion)
   Nitric oxide [extracellular space] <-> Nitric oxide [cytosol]

22. O2 transport  diffusion
   O2 [extracellular space] <-> O2 [cytosol]
   Genes: none (spontaneous)

23. Ornithine transport via diffusion
   Ornithine [extracellular space] <-> Ornithine [cytosol]
   Genes: WP_093523887.1

24. Phosphate reversible transport via symport
   H+ [extracellular space] + Phosphate [extracellular space] <-> H+ [cytosol] + Phosphate [cytosol]
   Genes: WP_093522820.1

25. L proline reversible transport via proton symport
   H+ [extracellular space] + L-Proline [extracellular space] <-> H+ [cytosol] + L-Proline [cytosol]
   Genes: WP_093515898.1 or WP_093520222.1

26. SO4t4 2
   2 Sodium [extracellular space] + Sulfate [extracellular space] -> 2 Sodium [cytosol] + Sulfate [cytosol]
   Genes: WP_093520212.1

27. Spermidine transport out via proton antiport
   Spermidine [cytosol] + H+ [extracellular space] -> H+ [cytosol] + Spermidine [extracellular space]
   Genes: WP_093523631.1

28. Urea transport via facilitate diffusion
   Urea [extracellular space] <-> Urea [cytosol]

29. Uridine transport in via proton symport
   H+ [extracellular space] + Uridine [extracellular space] -> H+ [cytosol] + Uridine [cytosol]
   Genes: WP_093519081.1